Valine, leucine and isoleucine degradation in Marinobacter santoriniensis NKSG1
Subsystem of EMBL GEMs Marinobacter santoriniensis NKSG1, a genome-scale metabolic model of Marinobacter santoriniensis NKSG1. It holds 5 reactions and 3 genes.
The model file names no subsystems; reactions are grouped by the subsystem or pathway that their identifiers have in BiGG, VMH, KEGG or MetaCyc, so a group may be only a fragment of its pathway.

1. 3-hydroxyacyl-CoA dehydratase (3-hydroxyisobutyryl-CoA) (mitochondria), EC 4.2.1.17
   H2O + 2-Methylprop-2-enoyl-CoA => (S)-3-Hydroxyisobutyryl-CoA  (cytosol)

2. 2 Methylprop 2 enoyl CoA  2 Methylbut 2 enoyl CoA, EC 4.2.1.17
   H2O + Trans-2-Methylbut-2-enoyl-CoA <=> (S)-3-Hydroxy-2-methylbutyryl-CoA  (cytosol)
   Genes: WP_008937532.1

3. 3 hydroxyacyl CoA dehydrogenase  2 Methylacetoacetyl CoA, EC 1.1.1.35
   NAD+ + (S)-3-Hydroxy-2-methylbutyryl-CoA <=> H+ + NADH + 2-Methyl-3-acetoacetyl-CoA  (cytosol)

4. 2-Methylacetyl-CoA thiolase, EC 2.3.1.9
   CoA + 2-Methyl-3-acetoacetyl-CoA => Acetyl-CoA + Propanoyl-CoA  (cytosol)
   Genes: WP_008939395.1 or WP_008939919.1

5. 2-oxoisovalerate dehydrogenase (acylating; 3-methyl-2-oxopentanoate), EC 1.2.1.25
   (S)-3-Methyl-2-oxopentanoate + CoA + NAD+ => CO2 + NADH + 2-Methylbutanoyl-CoA  (cytosol)

Genes: WP_008937532.1, WP_008939395.1, WP_008939919.1